# Tryptophan metabolism - Actinidia eriantha (wild kiwifruit)
KEGG pathway aew00380
Organism: Actinidia eriantha (wild kiwifruit) (Eukaryotes > Plants > Eudicots > Actinidiaceae)
Genes are placed on KEGG's reference pathway by orthology. The organism may not use every step.
Class: Metabolism > Amino acid metabolism

Melatonin biosynthesis, plants, tryptophan => serotonin => melatonin (module M00936, complete in this genome)
1) L-Tryptophan => Tryptamine. L-Tryptophan <=> Tryptamine + CO2 (R00685, EC 4.1.1.105, 4.1.1.28). Catalysed by aromatic-L-amino-acid/L-tryptophan decarboxylase: 130750947, 130752079, AAS (130762224), 130774220, 130774279.
2) Tryptamine => Serotonin. Tryptamine + [Reduced NADPH---hemoprotein reductase] + Oxygen <=> Serotonin + [Oxidized NADPH---hemoprotein reductase] + H2O (R12659, EC 1.14.14.186). Catalysed by tryptamine 5-hydroxylase: 130772547.
3) Serotonin => N-Acetylserotonin. Acetyl-CoA + Serotonin <=> CoA + N-Acetylserotonin (R02911, EC 2.3.1.87). Catalysed by aralkylamine N-acetyltransferase: 130765043, 130768593, 130795532.
4) N-Acetylserotonin => Melatonin. S-Adenosyl-L-methionine + N-Acetylserotonin <=> S-Adenosyl-L-homocysteine + Melatonin (R03130, EC 2.1.1.4). Catalysed by caffeic acid 3-O-methyltransferase / acetylserotonin O-methyltransferase / flavone 3'-O-methyltransferase: 130752610, 130757246, 130760883, 130766806, 130766817, 130766826, 130790222, 130791401, 130793849; acetylserotonin O-methyltransferase, plant: 130778873, 130780695, 130780790, 130792631, 130793235.

Further reactions
- 5-Hydroxy-L-tryptophan => Serotonin. 5-Hydroxy-L-tryptophan <=> Serotonin + CO2 (R02701, EC 4.1.1.28). Catalysed by aromatic-L-amino-acid/L-tryptophan decarboxylase: 130750947, 130752079, AAS, 130774220, 130774279.
- 3-Hydroxyanthranilate => Cinnavalininate. 2 3-Hydroxyanthranilate + 4 Oxygen <=> Cinnavalininate + 2 Superoxide + 2 Hydrogen peroxide + 2 H+ (R02670, EC 1.11.1.6). Catalysed by catalase: 130758099, 130758905, 130776004, 130776006, 130776007, 130778112, 130787851.
- Indole-3-acetate => 2-Oxoindole-3-acetate. Indole-3-acetate + 2-Oxoglutarate + Oxygen <=> 2-Oxoindole-3-acetate + Succinate + CO2 (R12501, EC 1.14.11.-). Catalysed by 2-oxoglutarate-dependent dioxygenase: 130750842, 130755018, 130782765, 130784725.
- Indole-3-acetaldehyde => Indole-3-acetate. Indole-3-acetaldehyde + NAD+ + H2O <=> Indole-3-acetate + NADH + H+ (R02678, EC 1.2.1.3). Catalysed by aldehyde dehydrogenase (NAD+): 130750447, 130767257, 130767358, 130770329, 130772465, 130772844, 130780243, ALDH3F1 (130783741), 130786550, 130788545; aldehyde dehydrogenase family 7 member A1: ALDH7B4 (130762503).
- Indolepyruvate => Indole-3-acetate. Indolepyruvate + NADPH + H+ + Oxygen <=> Indole-3-acetate + NADP+ + H2O + CO2 (R10181, EC 1.14.13.168). Catalysed by indole-3-pyruvate monooxygenase: 130756285, 130756321, 130757969, 130761076, 130764939, 130765015, 130769075, 130769880, 130770106, 130770557, 130775940, 130777715, 130782582, 130785947, 130788223, 130788930, 130790824, 130790980.
- Indolepyruvate => L-Tryptophan. L-Methionine + Indolepyruvate <=> 4-Methylthio-2-oxobutanoic acid + L-Tryptophan (R12055, EC 2.6.1.-). Catalysed by aromatic aminotransferase: 130754588, 130761595.
- (Indol-3-yl)acetamide => Indole-3-acetate. (Indol-3-yl)acetamide + H2O <=> Indole-3-acetate + Ammonia (R03096, EC 3.5.1.4). Catalysed by amidase: 130774618, 130780956, 130781006, 130781505, 130786290, 130793218, 130793353.
- L-Tryptophan => Indolepyruvate. L-Tryptophan + Pyruvate <=> Indolepyruvate + L-Alanine (R10180, EC 2.6.1.99). Catalysed by L-tryptophan---pyruvate aminotransferase: 130779509, 130781618, 130796117.
- 2-Oxoadipate => Glutaryl-CoA. 2-Oxoadipate + CoA + NAD+ <=> Glutaryl-CoA + CO2 + NADH + H+ (R01933, EC 1.2.1.-). Catalysed by dihydrolipoyl dehydrogenase: 130754324, 130757768, 130763639, 130771344, 130781547, 130786035; 2-oxoglutarate dehydrogenase E2 component (dihydrolipoamide succinyltransferase): 130752014, 130753858, 130760364, 130762943, 130772395.
- Crotonoyl-CoA => (S)-3-Hydroxybutanoyl-CoA. (S)-3-Hydroxybutanoyl-CoA <=> Crotonoyl-CoA + H2O (R03026, EC 4.2.1.17). Catalysed by enoyl-CoA hydratase: 130760077, ECHIA (130773680).
- Acetoacetyl-CoA => Acetyl-CoA. 2 Acetyl-CoA <=> CoA + Acetoacetyl-CoA (R00238, EC 2.3.1.9). Catalysed by acetyl-CoA C-acetyltransferase: 130751980, 130783164, 130789001.
- 5-Hydroxykynurenine => 5-Hydroxykynurenamine. 5-Hydroxykynurenamine + CO2 <=> 5-Hydroxykynurenine (R04909, EC 4.1.1.28). Catalysed by aromatic-L-amino-acid/L-tryptophan decarboxylase: 130750947, 130752079, AAS, 130774220, 130774279.
- 5-Hydroxyindoleacetaldehyde => 5-Hydroxyindoleacetate. 5-Hydroxyindoleacetaldehyde + NAD+ + H2O <=> 5-Hydroxyindoleacetate + H+ + NADH (R04903, EC 1.2.1.3). Catalysed by aldehyde dehydrogenase (NAD+): 130750447, 130767257, 130767358, 130770329, 130772465, 130772844, 130780243, ALDH3F1, 130786550, 130788545; aldehyde dehydrogenase family 7 member A1: ALDH7B4.

Modules complete in this genome
- Melatonin biosynthesis, plants, tryptophan => serotonin => melatonin (M00936)
